Pathway: Glyoxylate and dicarboxylate metabolism - Prevotella denticola
KEGG pathway pdn00630
Organism: Prevotella denticola (Prokaryotes > Bacteria > Bacteroidota > Prevotella)
The steps and any description are KEGG's general ones. This genome's genes are matched to them by orthology.
Class: Metabolism > Carbohydrate metabolism

Reactions:
2-Phosphoglycolate => Glycolate. 2-Phosphoglycolate + H2O <=> Glycolate + Orthophosphate (R01334, EC 3.1.3.18). Catalysed by phosphoglycolate phosphatase: HMPREF9137_0101, HMPREF9137_1930.
Glycine => L-Serine. 5,10-Methylenetetrahydrofolate + Glycine + H2O <=> Tetrahydrofolate + L-Serine (R00945, EC 2.1.2.1). Catalysed by glycine hydroxymethyltransferase: glyA (HMPREF9137_1533).
Hydroxypyruvate => D-Glycerate. D-Glycerate + NAD+ <=> Hydroxypyruvate + NADH + H+ (R01388, EC 1.1.1.29). Catalysed by glycerate dehydrogenase: pdxB (HMPREF9137_1962).
Glycine => Ammonia. Glycine + Tetrahydrofolate + NAD+ <=> 5,10-Methylenetetrahydrofolate + Ammonia + CO2 + NADH + H+ (R01221, EC 1.4.1.27). Catalysed by glycine cleavage system P protein (glycine dehydrogenase) subunit 1: HMPREF9137_2191; glycine cleavage system P protein (glycine dehydrogenase) subunit 2: HMPREF9137_2190; dihydrolipoyl dehydrogenase: lpdA (HMPREF9137_2189); glycine cleavage system T protein (aminomethyltransferase): gcvT (HMPREF9137_2193); glycine cleavage system H protein: gcvH (HMPREF9137_2192).
(S)-Malate <=> Oxaloacetate. (S)-Malate + NAD+ <=> Oxaloacetate + NADH + H+ (R00342, EC 1.1.1.37). Catalysed by malate dehydrogenase: HMPREF9137_0880.
Glycolate <=> Glyoxylate. Glycolate + NAD+ <=> Glyoxylate + NADH + H+ (R00717, EC 1.1.1.29). Catalysed by glycerate dehydrogenase: pdxB.
L-Glutamate => L-Glutamine. ATP + L-Glutamate + Ammonia <=> ADP + Orthophosphate + L-Glutamine (R00253, EC 6.3.1.2). Catalysed by glutamine synthetase: glnA (HMPREF9137_0797), HMPREF9137_1467.
D-Glycerate => 2-Phospho-D-glycerate. D-Glycerate + ATP <=> 2-Phospho-D-glycerate + ADP (R08572, EC 2.7.1.165). Catalysed by glycerate 2-kinase: HMPREF9137_1197.
Acetate => Acetyl-CoA. ATP + Acetate + CoA <=> AMP + Diphosphate + Acetyl-CoA (R00235, EC 6.2.1.1). Catalysed by acetyl-CoA synthetase: HMPREF9137_0471.

Modules complete in this genome:
Glycine cleavage system (M00621)
